CDP-diacylglycerol biosynthesis in Cupriavidus pauculus

Class: Phospholipid metabolism. Proteins placed by automatic annotation (unreviewed entries).

Sub-pathway: CDP-diacylglycerol from sn-glycerol 3-phosphate
Step 3 of 3: phosphatidate cytidylyltransferase (EC 2.7.7.41). Genes: CYJ10_25305 (A0A2N5C6I4), EHF44_13175 (A0A3G8H1D7), FOB72_07610 (A0A5P2H2I6)
  a 1,2-diacyl-sn-glycero-3-phosphate + CTP + H(+) = a CDP-1,2-diacyl-sn-glycerol + diphosphate [RHEA:16229]
